MapMan bin: Protein biosynthesis > translation initiation > Pre-Initiation Complex (PIC) module > eIF3 mRNA-to-PIC binding complex > component eIF3c
Species: Triticum aestivum
Database: MapMan bin assignment (PLAZA 5.0)
Identifier: 17.4.1.3.3
Parent bin: Protein biosynthesis > translation initiation > Pre-Initiation Complex (PIC) module > eIF3 mRNA-to-PIC binding complex

Genes assigned to this bin (6):
LOC100127090, LOC123103816, LOC123105166, LOC123113455, LOC123121591, LOC123122973
